# Photosynthesis > photophosphorylation > chlororespiration > NADH dehydrogenase-like (NDH) complex > subcomplex A > component NdhI

Organism: Daucus carota
Source: MapMan bin assignment (PLAZA 5.0)

Genes assigned to this bin (2):
- DCAR_018912
- DCAR_032540

Identifier: 1.1.8.1.2.2
Parent bin: Photosynthesis > photophosphorylation > chlororespiration > NADH dehydrogenase-like (NDH) complex > subcomplex A
